CTP biosynthesis via de novo pathway in Rippkaea orientalis PCC 8801

Class: Pyrimidine metabolism. Proteins placed by automatic annotation (unreviewed entries).

Sub-pathway: UDP from UMP (UMPK route)
Step 1 of 1: UMP kinase (EC 2.7.4.22). Genes: pyrH (PCC8801_2559, B7K4R1)
  UMP + ATP = UDP + ADP [RHEA:24400]
